A KEGG organism pathway
Organism: Acidothermus cellulolyticus (Prokaryotes > Bacteria > Actinomycetota > Acidothermus)
The steps and any description are KEGG's general ones. This genome's genes are matched to them by orthology.

Reaction sequence 1
Step 1: D-Fructose 6-phosphate => D-Glucosamine 6-phosphate. L-Glutamine + D-Fructose 6-phosphate <=> L-Glutamate + D-Glucosamine 6-phosphate (R00768, EC 2.6.1.16). Catalysed by glutamine---fructose-6-phosphate transaminase (isomerizing): Acel_0344, Acel_0556.
Step 2: D-Glucosamine 6-phosphate <=> alpha-D-Glucosamine 1-phosphate. alpha-D-Glucosamine 1-phosphate <=> D-Glucosamine 6-phosphate (R02060, EC 5.4.2.10). Catalysed by phosphoglucosamine mutase: Acel_0343.
Step 3: alpha-D-Glucosamine 1-phosphate => N-Acetyl-alpha-D-glucosamine 1-phosphate. Acetyl-CoA + alpha-D-Glucosamine 1-phosphate <=> CoA + N-Acetyl-alpha-D-glucosamine 1-phosphate (R05332, EC 2.3.1.157). Catalysed by bifunctional UDP-N-acetylglucosamine pyrophosphorylase / glucosamine-1-phosphate N-acetyltransferase: Acel_1947.
Step 4: N-Acetyl-alpha-D-glucosamine 1-phosphate => UDP-N-acetyl-alpha-D-glucosamine. UTP + N-Acetyl-alpha-D-glucosamine 1-phosphate <=> Diphosphate + UDP-N-acetyl-alpha-D-glucosamine (R00416, EC 2.7.7.23). Catalysed by bifunctional UDP-N-acetylglucosamine pyrophosphorylase / glucosamine-1-phosphate N-acetyltransferase: Acel_1947.
Step 5: UDP-N-acetyl-alpha-D-glucosamine => UDP-N-acetyl-3-(1-carboxyvinyl)-D-glucosamine. Phosphoenolpyruvate + UDP-N-acetyl-alpha-D-glucosamine <=> UDP-N-acetyl-3-(1-carboxyvinyl)-D-glucosamine + Orthophosphate (R00660, EC 2.5.1.7). Catalysed by UDP-N-acetylglucosamine 1-carboxyvinyltransferase: Acel_0368, Acel_0657.
Step 6: UDP-N-acetyl-3-(1-carboxyvinyl)-D-glucosamine => UDP-N-acetylmuramate. UDP-N-acetylmuramate + NAD+ <=> UDP-N-acetyl-3-(1-carboxyvinyl)-D-glucosamine + NADH + H+ (R03191, EC 1.3.1.98). Catalysed by UDP-N-acetylmuramate dehydrogenase: Acel_0291. Alternatively: UDP-N-acetylmuramate + NADP+ <=> UDP-N-acetyl-3-(1-carboxyvinyl)-D-glucosamine + NADPH + H+ (R03192, EC 1.3.1.98). Catalysed by UDP-N-acetylmuramate dehydrogenase: Acel_0291.

Reaction sequence 2
Step 1: D-Fructose 6-phosphate <=> D-Mannose 6-phosphate. D-Mannose 6-phosphate <=> D-Fructose 6-phosphate (R00772, EC 5.3.1.8). Catalysed by mannose-6-phosphate isomerase: Acel_2098.
Step 2: D-Mannose 6-phosphate <=> D-Mannose 1-phosphate (R01818, EC 5.4.2.8). Catalysed by phosphomannomutase: Acel_0465; mannose-1-phosphate guanylyltransferase / phosphomannomutase: Acel_1231.
Step 3: D-Mannose 1-phosphate <=> GDP-mannose. GTP + D-Mannose 1-phosphate <=> Diphosphate + GDP-mannose (R00885, EC 2.7.7.13). Catalysed by mannose-1-phosphate guanylyltransferase: Acel_0451; mannose-1-phosphate guanylyltransferase / phosphomannomutase: Acel_1231.

Reaction sequence 3
Step 1: alpha-D-Galactose => alpha-D-Galactose 1-phosphate. ATP + alpha-D-Galactose <=> ADP + alpha-D-Galactose 1-phosphate (R01092, EC 2.7.1.6). Catalysed by galactokinase: Acel_1677.
Step 2: alpha-D-Galactose 1-phosphate <=> UDP-alpha-D-galactose. UDP-glucose + alpha-D-Galactose 1-phosphate <=> D-Glucose 1-phosphate + UDP-alpha-D-galactose (R00955, EC 2.7.7.12). Catalysed by UDPglucose--hexose-1-phosphate uridylyltransferase: Acel_1675.

Reaction sequence 4 (genes listed for only part of it)
Step 1: alpha-D-Glucose => alpha-D-Glucose 6-phosphate. ATP + alpha-D-Glucose <=> ADP + alpha-D-Glucose 6-phosphate (R01786, EC 2.7.1.2). Catalysed by glucokinase: Acel_0573, Acel_0979, Acel_1377.
Step 2: alpha-D-Glucose 6-phosphate <=> D-Glucose 1-phosphate. Reaction R00959. No gene is listed for this step.
Step 3: D-Glucose 1-phosphate <=> UDP-glucose. UTP + D-Glucose 1-phosphate <=> Diphosphate + UDP-glucose (R00289, EC 2.7.7.9). Catalysed by UTP--glucose-1-phosphate uridylyltransferase: Acel_0166.

Further reactions
  UDP-glucose => UDP-glucuronate. UDP-glucose + H2O + 2 NAD+ <=> UDP-glucuronate + 2 NADH + 2 H+ (R00286, EC 1.1.1.22). Catalysed by UDPglucose 6-dehydrogenase: Acel_0408.
  UDP-glucose <=> UDP-alpha-D-galactose (R00291, EC 5.1.3.2). Catalysed by UDP-glucose 4-epimerase: Acel_1676.
  UDP-N-acetyl-alpha-D-glucosamine <=> UDP-N-acetyl-D-mannosamine (R00420, EC 5.1.3.14). Catalysed by UDP-N-acetylglucosamine 2-epimerase (non-hydrolysing): Acel_0638.
  Chitin => N-Acetyl-D-glucosamine. Chitin + H2O <=> N-Acetyl-D-glucosamine + Chitin (R01206, EC 3.2.1.14). Catalysed by chitinase: Acel_0603, Acel_1460.
  N-Acetyl-D-glucosamine 6-phosphate => D-Glucosamine 6-phosphate. N-Acetyl-D-glucosamine 6-phosphate + H2O <=> D-Glucosamine 6-phosphate + Acetate (R02059, EC 3.5.1.25). Catalysed by N-acetylglucosamine-6-phosphate deacetylase: Acel_0557.
  Chitin => Chitobiose. Chitin + H2O <=> Chitobiose + Chitin (R02334, EC 3.2.1.14). Catalysed by chitinase: Acel_0603, Acel_1460.
  Chitobiose => N-Acetyl-D-glucosamine. Chitobiose + H2O <=> 2 N-Acetyl-D-glucosamine (R00022, EC 3.2.1.52). Catalysed by beta-N-acetylhexosaminidase: Acel_0128; hexosaminidase: Acel_0072.
  alpha-D-Glucose 6-phosphate <=> beta-D-Fructose 6-phosphate (R02740, EC 5.3.1.9). Catalysed by glucose-6-phosphate isomerase: Acel_1125.
  alpha-D-Glucose 6-phosphate <=> D-Fructose 6-phosphate (R13199, EC 5.3.1.9). Catalysed by glucose-6-phosphate isomerase: Acel_1125.
  D-Glucose 1-phosphate <=> ADP-glucose. ATP + D-Glucose 1-phosphate <=> Diphosphate + ADP-glucose (R00948, EC 2.7.7.27). Catalysed by glucose-1-phosphate adenylyltransferase: Acel_1821.
  D-Glucose 1-phosphate => dTDP-glucose. dTTP + D-Glucose 1-phosphate <=> Diphosphate + dTDP-glucose (R02328, EC 2.7.7.24). Catalysed by glucose-1-phosphate thymidylyltransferase: Acel_0413.
  UDP-glucose => UDP-6-sulfoquinovose. UDP-glucose + Sulfite <=> UDP-6-sulfoquinovose + H2O (R05775, EC 3.13.1.1). Catalysed by UDP-sulfoquinovose synthase: Acel_0444.
  D-Fructose => D-Fructose 6-phosphate. ATP + D-Fructose <=> ADP + D-Fructose 6-phosphate (R00760, EC 2.7.1.4). Catalysed by fructokinase: Acel_2120.

Name of this pathway: Amino sugar and nucleotide sugar metabolism - Acidothermus cellulolyticus
KEGG pathway ace00520
Class: Metabolism > Glycan biosynthesis and metabolism

Modules complete in this genome
  UDP-Gal biosynthesis, Gal => UDP-Gal (M00554)
  UDP-GlcNAc biosynthesis, prokaryotes, Fru-6P => UDP-GlcNAc (M00909)
  UDP-MurNAc biosynthesis, Fru-6P => UDP-MurNAc (M00995)
  GDP-Man biosynthesis, Fru-6P => GDP-Man (M01000)
